EMBL GEMs Parachlamydia acanthamoebae UV 7: Amino Acid Metabolism
Organism: Parachlamydia acanthamoebae UV 7
4 reactions and 4 genes.
The model file names no subsystems; reactions are grouped by the subsystem or pathway that their identifiers have in BiGG, VMH, KEGG or MetaCyc, so a group may be only a fragment of its pathway.

reaction | equation | compartment | EC | gene rule | PMID
ALAD_L: L-alanine dehydrogenase | L-Alanine + H2O + NAD+ → H+ + NADH + Ammonium + Pyruvate | cytosol | 1.4.1.1 | WP_013924290.1 | -
PLPS: Pyridoxal-5-phosphate synthase | Glyceraldehyde 3-phosphate + L-Glutamine + Alpha-D-Ribose 5-phosphate → L-Glutamate + H+ + 3 H2O + Phosphate + Pyridoxal 5'-phosphate | cytosol | - | WP_006340672.1 and WP_013925764.1 | -
ORNTAC: Ornithine transacetylase | N2-Acetyl-L-ornithine + L-Glutamate ⇌ N-Acetyl-L-glutamate + Ornithine | cytosol | 2.3.1.35 | - | -
PUTA3 | L-Glutamate 5-semialdehyde + H2O + NAD+ → L-Glutamate + 2 H+ + NADH | cytosol | 1.2.1.88 | WP_013925703.1 | -

Genes: WP_013924290.1, WP_006340672.1, WP_013925764.1, WP_013925703.1